Glycine biosynthesis in Streptomyces cahuitamycinicus

Class: Amino-acid biosynthesis. Proteins placed by automatic annotation (unreviewed entries).

Sub-pathway: glycine from L-serine
Step 1 of 1: glycine hydroxymethyltransferase (EC 2.1.2.1). Genes: glyA (C1J00_37435, A0A2N8TE22), glyA (C1J00_19390, A0A2N8TNI6), glyA (C1J00_10270, A0A2N8TTC7), glyA (C1J00_07130, A0A2N8TV39)
  (6R)-5,10-methylene-5,6,7,8-tetrahydrofolate + glycine + H2O = (6S)-5,6,7,8-tetrahydrofolate + L-serine [RHEA:15481]
